# Cell wall organisation > sporopollenin > exine wall formation > exine patterning factor (NEF1)

Organism: Lactuca sativa
Source: MapMan bin assignment (PLAZA 5.0)

Genes assigned to this bin (1):
- Lsat_1_v5_gn_3_32540

Identifier: 21.8.3.2
Parent bin: Cell wall organisation > sporopollenin > exine wall formation
